A KEGG organism pathway
Organism: Flavobacterium bizetiae (Prokaryotes > Bacteria > Bacteroidota > Flavobacterium)
Projected from a reference pathway through KEGG orthologs, so not all of it need apply to this organism.

[Genes]
  L0669_11325: formylglycine-generating enzyme family protein [K13444; EC 1.8.3.7]
  L0669_20175: TMEM175 family protein [K24915]
  L0669_08075: glycosyl hydrolase [K01201; EC 3.2.1.45]
  L0669_08080: glycosyl hydrolase [K01201; EC 3.2.1.45]
  L0669_08085: glucosylceramidase [K01201; EC 3.2.1.45]
  L0669_08095: glucosylceramidase [K01201; EC 3.2.1.45]
  L0669_10000: RICIN domain-containing protein [K01201; EC 3.2.1.45]
  L0669_18660: beta-glucuronidase [K01195; EC 3.2.1.31]
  L0669_21870: beta-glucuronidase [K01195; EC 3.2.1.31]
  L0669_03380: family 20 glycosylhydrolase [K12373; EC 3.2.1.52]
  L0669_20300: beta-N-acetylhexosaminidase [K12373; EC 3.2.1.52]
  L0669_22055: family 20 glycosylhydrolase [K12373; EC 3.2.1.52]

Name of this pathway: Lysosome - Flavobacterium bizetiae
KEGG pathway fbi04142
Class: Cellular Processes > Transport and catabolism
